A KEGG organism pathway
Organism: Shewanella bicestrii (Prokaryotes > Bacteria > other Gammaproteobacteria > Shewanella)
The steps and any description are KEGG's general ones. This genome's genes are matched to them by orthology.

## Reactions
  L-Glutamate => L-Glutamyl 5-phosphate. ATP + L-Glutamate <=> ADP + L-Glutamyl 5-phosphate (R00239, EC 2.7.2.11). Catalysed by glutamate 5-kinase: CF168_16030, proB (CF168_20460).
  L-Glutamyl 5-phosphate => L-Glutamate 5-semialdehyde. L-Glutamate 5-semialdehyde + Orthophosphate + NADP+ <=> L-Glutamyl 5-phosphate + NADPH + H+ (R03313, EC 1.2.1.41). Catalysed by glutamate-5-semialdehyde dehydrogenase: CF168_16025, CF168_20465.

Name of this pathway: Carbapenem biosynthesis - Shewanella bicestrii
KEGG pathway sbj00332
Class: Metabolism > Biosynthesis of other secondary metabolites
